Organism: Morganella morganii subsp. morganii KT. Proteins placed by automatic annotation (unreviewed entries).

Sub-pathway: putrescine from agmatine
Step 1 of 1: agmatinase (EC 3.5.3.11). Genes: speB (MU9_3094, J7TC73)
  agmatine + H2O = urea + putrescine [RHEA:13929]

Pathway: putrescine biosynthesis via agmatine pathway (amine and polyamine biosynthesis) in Morganella morganii subsp. morganii KT.
